Target: Cd79a
Organism: Mus musculus (translated from human by orthology)
Evidence: text mining, prediction, high-throughput screens or automatic expansion of pathway diagrams; not curated as such by hand
Identifier: P11911
Protein name: B-cell antigen receptor complex-associated protein alpha chain

Text-mined or predicted regulation:
1. Insr (Insulin receptor) acts on Cd79a [NetworKIN; PMID 17570479]
2. Src (Proto-oncogene tyrosine-protein kinase Src) acts on Cd79a [Li2012, NetworKIN; PMID 17570479]
3. Signalling regulators without a cited paper, each acts on Cd79a: Fer [Li2012]
4. Ebf1 (Transcription factor COE1) induces transcription of Cd79a [ENCODE-distal, ENCODE-proximal, ExTRI, GEREDB; PMID 10698309, 12446773, 15361869, 15544702, 20385820, 7542362, 8491377, 8497258]
5. Fli1 (Friend leukemia integration 1 transcription factor) induces transcription of Cd79a [ExTRI; PMID 14500810, 18641300]
6. Id1 (DNA-binding protein inhibitor ID-1) induces transcription of Cd79a [ExTRI; PMID 12446773, 18641300]
7. Bcl6 (B-cell lymphoma 6 protein homolog) induces transcription of Cd79a [ExTRI; PMID 15892171]
8. Egr1 (Early growth response protein 1) induces transcription of Cd79a [ENCODE-distal, ExTRI, PAZAR, DoRothEA confidence D; PMID 18641300]
9. Elf1 (ETS-related transcription factor Elf-1) induces transcription of Cd79a [ExTRI; PMID 8756667]
10. Elf2 (ETS-related transcription factor Elf-2) induces transcription of Cd79a [ExTRI; PMID 8756667]
11. Elf4 (ETS-related transcription factor Elf-4) induces transcription of Cd79a [ExTRI; PMID 9282330]
12. Ets2 (Protein C-ets-2) induces transcription of Cd79a [ExTRI; PMID 1409581]
13. Foxn1 (Forkhead box protein N1) induces transcription of Cd79a [ExTRI; PMID 23071088]
14. Id2 (DNA-binding protein inhibitor ID-2) induces transcription of Cd79a [ExTRI; PMID 18641300]
15. Myc (Myc proto-oncogene protein) induces transcription of Cd79a [ExTRI; PMID 6413865]
16. Neurod1 (Neurogenic differentiation factor 1) induces transcription of Cd79a [ExTRI; PMID 15361869]
17. Phf5a (PHD finger-like domain-containing protein 5A) induces transcription of Cd79a [ExTRI; PMID 9743352]
18. Pura (Transcriptional activator protein Pur-alpha) induces transcription of Cd79a [ExTRI; PMID 9282330]
19. Rora (Nuclear receptor ROR-alpha) induces transcription of Cd79a [ExTRI; PMID 22561605]
20. Smad7 (SMAD family member 7) induces transcription of Cd79a [ExTRI; PMID 11385614]
21. Stat1 induces transcription of Cd79a [ExTRI; PMID 20016942]
22. Tbx21 (T-box transcription factor TBX21) induces transcription of Cd79a [ExTRI; PMID 22561605]
23. Tfcp2 (Alpha-globin transcription factor CP2) induces transcription of Cd79a [ExTRI; PMID 11884454]
24. Transcription factors without a cited paper, each regulates transcription of Cd79a: Bcl11a, Bcl3, Bclaf1, Chd2, E2f6, Ep300, Irf4, Jund, Max, Mef2a, Nanog, Polr3a, Rad21, Rfx5, Rxra, Sin3a, Smc3, Sp1, Spi1, Srf, Tbp, Usf2, Wrnip1, Zbtb33, Zeb1 [ENCODE-distal]; Ctcf [ENCODE-distal, PAZAR, DoRothEA confidence D]; Esr1 [HOCOMOCO, PAZAR, DoRothEA confidence C]; Jun, Pou2f1 [RegNetwork, TRED, DoRothEA confidence D]; Nfkb1 [ENCODE-distal, RegNetwork, TRED, DoRothEA confidence D]; Sp2 [ENCODE-proximal]; Tcf12 [ENCODE-distal, ENCODE-proximal]
25. Phosphorylation at Tyr176 by Insr [KEA; PMID 17570479]; Fyn [PhosphoNetworks]
26. Phosphorylation at Tyr182 by Src [KEA, Li2012; PMID 17570479]; Fer [Li2012]; Blk [Reactome]
27. Phosphorylation at Ser191 by Syk [REACH, RLIMS-P, Sparser; PMID 20940318]
28. Phosphorylation at Tyr193 by Lyn [PhosphoNetworks, REACH, Reactome; PMID 8193541]; Insr [KEA; PMID 17570479]; Blk [Reactome]
29. Phosphorylation at Tyr204 by Syk [Sparser; PMID 30465710]; Fyn [PhosphoNetworks]; Fer [Li2012]; Src [Li2012]